EMBL GEMs Sphingomonas koreensis ABOJV: Oxidative Phosphorylation
Organism: Sphingomonas koreensis ABOJV
24 reactions and 30 genes.
The model file names no subsystems; reactions are grouped by the subsystem or pathway that their identifiers have in BiGG, VMH, KEGG or MetaCyc, so a group may be only a fragment of its pathway.

1. Cytochrome oxidase bd (ubiquinol-8: 2 protons)
   2 H+ [cytosol] + 0.5 O2 [cytosol] + Ubiquinol-8 [cytosol] => H2O [cytosol] + Ubiquinone-8 [cytosol] + 2 H+ [extracellular space]
   Genes: BRX40_RS17500 [WP_075152476_1] and cydB [WP_075152477_1]

2. Cytochrome oxidase bd (ubiquinol-8: 2 protons) (periplasm)
   2 H+ [cytosol] + 0.5 O2 [cytosol] + Ubiquinol-8 [cytosol] => H2O [cytosol] + Ubiquinone-8 [cytosol] + 2 H+ [periplasm]
   Genes: (cydB [WP_075152438_1] and BRX40_RS17250 [WP_075153317_1]) or (BRX40_RS17500 [WP_075152476_1] and cydB [WP_075152477_1])

3. Cytochrome oxidase bo3 (ubiquinol-8: 2.5 protons)
   2.5 H+ [cytosol] + 0.5 O2 [cytosol] + Ubiquinol-8 [cytosol] => H2O [cytosol] + Ubiquinone-8 [cytosol] + 2.5 H+ [extracellular space]
   Genes: cyoD [WP_066580440_1] and cyoB [WP_066580443_1] and cyoC [WP_075151156_1] and cyoA [WP_083629424_1]

4. Cytochrome oxidase bo3 (ubiquinol-8: 4 protons) (periplasm)
   4 H+ [cytosol] + 0.5 O2 [cytosol] + Ubiquinol-8 [cytosol] => H2O [cytosol] + Ubiquinone-8 [cytosol] + 4 H+ [periplasm]
   Genes: cyoD [WP_066580440_1] and cyoB [WP_066580443_1] and cyoC [WP_075151156_1] and cyoA [WP_083629424_1]

5. Glycerol-3-phosphate dehydrogenase (ubiquinone-8)
   Glycerol 3-phosphate + Ubiquinone-8 => Dihydroxyacetone phosphate + Ubiquinol-8  (cytosol)
   Genes: glpD [WP_075152792_1]

6. Glucose dehydrogenase (ubiquinone-8 as acceptor)
   Ubiquinone-8 [cytosol] + D-Glucose [extracellular space] + H2O [extracellular space] => Ubiquinol-8 [cytosol] + D-Gluconate [extracellular space] + H+ [extracellular space]
   Genes: BRX40_RS17000 [WP_075152404_1]

7. Glucose dehydrogenase (ubiquinone-8 as acceptor) (periplasm)
   Ubiquinone-8 [cytosol] + D-Glucose [periplasm] + H2O [periplasm] => Ubiquinol-8 [cytosol] + D-Gluconate [periplasm] + H+ [periplasm]
   Genes: BRX40_RS03455 [WP_075150677_1] or WP_075151125.1 or BRX40_RS17000 [WP_075152404_1] or WP_083629393.1

8. L-Lactate dehydrogenase (ubiquinone), EC 1.1.2.3
   L-Lactate + Ubiquinone-8 => Pyruvate + Ubiquinol-8  (cytosol)
   Genes: lldD [WP_075150441_1]

9. NADH dehydrogenase (ubiquinone-8 )
   H+ + NADH + Ubiquinone-8 => NAD+ + Ubiquinol-8  (cytosol)
   Genes: BRX40_RS07780 [WP_075151209_1] or nuoN [WP_075151646_1]

10. NADPH Quinone Reductase (Ubiquinone-8)
   H+ + NADPH + Ubiquinone-8 => NADP+ + Ubiquinol-8  (cytosol)
   Genes: BRX40_RS19625 [WP_075152720_1]

11. NAD transhydrogenase, EC 1.6.1.3
   NAD+ + NADPH => NADH + NADP+  (cytosol)
   Genes: BRX40_RS02645 [WP_075150584_1] and BRX40_RS02655 [WP_075150585_1]

12. Nitrite Reductase (NADH), EC 1.7.1.4
   5 H+ + 3 NADH + Nitrite => 2 H2O + 3 NAD+ + Ammonium  (cytosol)

13. QRr
   H+ + NADPH + Ubiquinone => NADP+ + Ubiquinol  (cytosol)
   Genes: BRX40_RS09810 [WP_075151451_1]

14. NAD(P) transhydrogenase, EC 1.6.1.1
   NADH [cytosol] + NADP+ [cytosol] + 2 H+ [extracellular space] => 2 H+ [cytosol] + NAD+ [cytosol] + NADPH [cytosol]
   Genes: BRX40_RS02645 [WP_075150584_1] and BRX40_RS02655 [WP_075150585_1]

15. NAD(P) transhydrogenase (periplasm), EC 1.6.1.1
   NADH [cytosol] + NADP+ [cytosol] + 2 H+ [periplasm] => 2 H+ [cytosol] + NAD+ [cytosol] + NADPH [cytosol]
   Genes: BRX40_RS02645 [WP_075150584_1] and BRX40_RS02655 [WP_075150585_1]

16. Thioredoxin reductase (NADPH), EC 1.8.1.9
   H+ + NADPH + Oxidized thioredoxin => NADP+ + Reduced thioredoxin  (cytosol)
   Genes: trxC [WP_010339445_1] or WP_051156976.1 or WP_075150628.1 or ahpF [WP_075152054_1] or trxB [WP_075152205_1] or (trxC [WP_010339445_1] and trxB [WP_075152205_1]) or (trxA [WP_066581138_1] and trxB [WP_075152205_1])

17. CYO1a
   2 H+ [cytosol] + 2 Ferricytochrome c [cytosol] + Ubiquinol [cytosol] => 2 H+ [extracellular space] + 2 Ferrocytochrome c C42H53FeN8O6S2 [cytosol] + Ubiquinone [cytosol]

18. CYO1b
   0.5 O2 + 2 Ferrocytochrome c C42H53FeN8O6S2 => H2O + 2 Ferricytochrome c  (cytosol)
   Genes: ctaD [WP_066581295_1] and BRX40_RS02795 [WP_066581303_1] and BRX40_RS02800 [WP_075150604_1] and WP_083629825.1

19. Cytochrome oxidase bd (menaquinol-8: 2 protons) (periplasm)
   2 H+ [cytosol] + Menaquinol 8 [cytosol] + 0.5 O2 [cytosol] => H2O [cytosol] + Menaquinone 8 [cytosol] + 2 H+ [periplasm]
   Genes: BRX40_RS17500 [WP_075152476_1] and cydB [WP_075152477_1]

20. L-Lactate dehydrogenase (menaquinone), EC 1.1.2.3
   L-Lactate + Menaquinone 8 => Menaquinol 8 + Pyruvate  (cytosol)
   Genes: lldD [WP_075150441_1]

21. NADH dehydrogenase (menaquinone-8 & 0 protons)
   H+ + Menaquinone 8 + NADH => Menaquinol 8 + NAD+  (cytosol)
   Genes: BRX40_RS07780 [WP_075151209_1] or wrbA [WP_075152550_1]

22. NADPH Quinone Reductase (Menaquinone-8)
   H+ + Menaquinone 8 + NADPH => Menaquinol 8 + NADP+  (cytosol)
   Genes: wrbA [WP_075152550_1]

23. Dimethyl sulfoxide reductase (Demethylmenaquinol 8)
   2-Demethylmenaquinol 8 [cytosol] + Dimethyl sulfoxide [extracellular space] => 2-Demethylmenaquinone 8 [cytosol] + Dimethyl sulfide [extracellular space] + H2O [extracellular space]

24. NADH dehydrogenase (demethylmenaquinone-8 & 0 protons)
   2-Demethylmenaquinone 8 + H+ + NADH => 2-Demethylmenaquinol 8 + NAD+  (cytosol)
   Genes: BRX40_RS07780 [WP_075151209_1]

Genes: ctaD, BRX40_RS02795, BRX40_RS02800, WP_083629825.1, BRX40_RS17500, cydB, BRX40_RS17250, cyoD, cyoB, cyoC, cyoA, glpD, BRX40_RS17000, BRX40_RS03455, WP_075151125.1, WP_083629393.1, lldD, BRX40_RS07780, wrbA, nuoN, BRX40_RS19625, BRX40_RS02645, BRX40_RS02655, BRX40_RS09810, trxC, WP_051156976.1, WP_075150628.1, ahpF, trxB, trxA